Reactions with no subsystem in Aneurinibacillus tyrosinisolvens LL 002
Subsystem of EMBL GEMs Aneurinibacillus tyrosinisolvens LL 002, a genome-scale metabolic model of Aneurinibacillus tyrosinisolvens LL 002. It holds 24 reactions and 24 genes.

- NAD+ + 1-Propanol <-> H+ + NADH + Propanal in the cytosol. Alcohol dehydrogenase (propanol) (EC 1.1.1.202), encoded by WP_047155380.1 or WP_082129889.1.
- L-Glutamate + Mercaptopyruvate -> 2-Oxoglutarate + L-Cysteine in the cytosol. Cysteine transaminase irreversible (EC 2.6.1.3), encoded by WP_047152720.1.
- L-Cysteine + H+ + NADPH -> L-Alanine + Hydrogen sulfide + NADP+ in the cytosol. Cysteine lyase (nadph), encoded by WP_047153314.1.
- 0.000215957 10-Formyltetrahydrofolate + 0.497466 L-Alanine + 0.000215957 S-Adenosyl-L-methionine + 0.286451 L-Arginine + 0.233442 L-Asparagine + 0.233442 L-Aspartate + 52.4155 ATP + 0.00504062 Calcium + 0.00504062 Chloride + 0.000557809 CoA + 9.68419e-05 Co2+ + 0.129292 CTP + 0.000686609 Cu2+ + 0.0886878 L-Cysteine + 0.0253397 DATP + 0.0261638 DCTP + 0.0261638 DGTP + 0.0253397 DTTP + 0.000215957 FAD + 0.00650293 Fe2+ + 0.00756142 Fe3+ + 0.254849 L-Glutamine + 0.254849 L-Glutamate + 0.59329 Glycine + 0.208303 GTP + 47.0666 H2O + 0.0917461 L-Histidine + 0.281354 L-Isoleucine + 0.189029 Potassium + 0.436303 L-Leucine + 0.332324 L-Lysine + 0.148832 L-Methionine + 0.00840103 Magnesium + 0.000215957 5,10-Methylenetetrahydrofolate + 0.000669178 Mn2+ + 9.68419e-05 Menaquinol 8 + 0.00177318 NAD+ + 0.000432883 NADP+ + 0.179414 L-Phenylalanine + 0.214074 L-Proline + 0.000215957 Pyridoxal 5'-phosphate + 0.000215957 Riboflavin + 0.208977 L-Serine + 0.004201 Sulfate + 0.000215957 5,6,7,8-Tetrahydrofolate + 0.000215957 Thiamine diphosphate + 0.245675 L-Threonine + 0.0550478 L-Tryptophan + 0.133541 L-Tyrosine + 0.0968419 Undecaprenyl-diphospho-N-acetylmuramoyl-(N-acetylglucosamine)-L-ala-D-glu-meso-2,6-diaminopimeloyl-D-ala-D-ala + 0.139553 UTP + 0.409798 L-Valine + 0.000330231 Zinc -> 52.2462 ADP + 52.2462 H+ + 52.242 Phosphate + 0.749462 Diphosphate in the cytosol. Biomass reaction, no gene assigned.
- 2 Reduced glutathione + S-Sulfo-L-cysteine <-> L-Cysteine + Oxidized glutathione + H+ + Sulfite in the cytosol. SCYSSL, no gene assigned.
- (S)-3-Hydroxydodecanoyl-CoA <-> H2O + Trans Dodec 2 enoyl CoA in the cytosol. 3 hydroxyacyl CoA dehydratase  3 hydroxydodecanoyl CoA, encoded by WP_047150560.1 or WP_047154224.1.
- Reduced FMN + NADP+ -> FMN + H+ + NADPH in the cytosol. NAD(P)H-flavin oxidoreductase (EC 1.5.1.39), encoded by WP_047152925.1.
- Oxidized glutathione + 2 H2O <-> 2 Reduced glutathione + Hydrogen peroxide in the extracellular space. Glutathione peroxidase, encoded by WP_047152339.1.
- Acetoacetyl-CoA + H+ + NADH <-> NAD+ + S 3 Hydroxybutyryl CoA in the cytosol. 3 hydroxyacyl CoA dehydrogenase  acetoacetyl CoA, encoded by WP_047150743.1 or WP_047151026.1.
- S 3 Hydroxybutyryl CoA <-> Crotonoyl-CoA + H2O in the cytosol. 3 hydroxyacyl CoA dehydratase  3 hydroxybutanoyl CoA, encoded by WP_047150560.1 or WP_047154224.1.
- Acetoacetyl-CoA + Acetyl-CoA + H2O -> CoA + H+ + Hydroxymethylglutaryl CoA in the cytosol. Hydroxymethylglutaryl CoA synthase (ir) (EC 2.3.3.10), no gene assigned.
- 5-Formamido-1-(5-phospho-D-ribosyl)imidazole-4-carboxamide -> H2O + IMP in the cytosol. IMP cyclohydrolase (EC 3.5.4.10), encoded by WP_047152451.1.
- (S)-2-Acetolactate + H+ + NADPH -> (R)-2,3-Dihydroxy-3-methylbutanoate + NADP+ in the cytosol. Acetohydroxy acid isomeroreductase (EC 1.1.1.86), encoded by WP_047150526.1.
- CoA + NAD+ + 2R 2 Methyl 3 oxopropanoate -> CO2 + NADH + Propanoyl-CoA in the cytosol. Methylmalonate semialdehyde dehydrogenase, encoded by WP_047154188.1.
- Nicotinate D-ribonucleotide + Diphosphate <-> H+ + Nicotinate + 5-Phospho-alpha-D-ribose 1-diphosphate in the cytosol. Nicotinate phosphoribosyltransferase, encoded by WP_047151362.1.
- H2O + 2-Oxopent-4-enoate -> 4-Hydroxy-2-oxopentanoate in the cytosol. OP4ENH3 (EC 4.2.1.80), encoded by WP_047152032.1.
- 4-Hydroxy-2-oxopentanoate -> Acetaldehyde + Pyruvate in the cytosol. HOPNTAL3 (EC 4.1.3.39), encoded by WP_047151910.1.
- 3-Phospho-D-glyceroyl phosphate + ADP <-> 3-Phospho-D-glycerate + ATP in the cytosol. Phosphoglycerate kinase, encoded by WP_047154325.1.
- 3-Phospho-D-glycerate <-> D-Glycerate 2-phosphate in the cytosol. Phosphoglycerate mutase (EC 5.4.2.12), encoded by WP_047153032.1 or WP_047154326.1.
- 2 S-Adenosyl-L-methionine + Coproporphyrinogen III + 2 NADPH + 2 Ferredoxin (oxidized form 4:2) -> 2 CO2 + 2 5'-Deoxyadenosine + 2 H+ + 2 L-Methionine + 2 NADP+ + Protoporphyrinogen IX + 2 Ferredoxin (reduced form 4:2) in the cytosol. Oxygen Independent coproporphyrinogen-III oxidase, encoded by WP_047151620.1.
- H+ + NADH + 2 NADP+ + Ferredoxin (reduced form 4:2) -> NAD+ + 2 NADPH + Ferredoxin (oxidized form 4:2) in the cytosol. Ferredoxin : nadp reductase, encoded by WP_082129794.1.
- H2O + L Cystathionine -> 2-Oxobutanoate + L-Cysteine + Ammonium in the cytosol. Cystathionine g lyase, encoded by WP_047152948.1.
- H2O + L Cystathionine -> L-Homocysteine + Ammonium + Pyruvate in the cytosol. Cystathionine b lyase, encoded by WP_047152949.1.
- L-Homocysteine + L-Serine -> H2O + L Cystathionine in the cytosol. Cystathionine b synthase, encoded by WP_047150662.1.

Genes: WP_047155380.1, WP_082129889.1, WP_047151620.1, WP_047153314.1, WP_047152720.1, WP_047152948.1, WP_047152949.1, WP_047150662.1, WP_047150560.1, WP_047154224.1, WP_047152925.1, WP_082129794.1, WP_047152339.1, WP_047150743.1, WP_047151026.1, WP_047151910.1, WP_047152451.1, WP_047150526.1, WP_047154188.1, WP_047151362.1, WP_047152032.1, WP_047154325.1, WP_047153032.1, WP_047154326.1